L-valine degradation in Burkholderia plantarii

Class: Amino-acid degradation. Proteins placed by automatic annotation (unreviewed entries).

Member: 3-hydroxyisobutyrate dehydrogenase (EC 1.1.1.31). Genes: bdhA3 (BGL_2c08030, A0A0B6RU94), bdhA4 (BGL_2c20500, A0A0B6S6N0)
  3-hydroxy-2-methylpropanoate + NAD(+) = 2-methyl-3-oxopropanoate + NADH + H(+) [RHEA:17681]
